Pathway: Phosphotransferase system (PTS) - Xanthomonas sontii
KEGG pathway xso02060
Organism: Xanthomonas sontii (Prokaryotes > Bacteria > other Gammaproteobacteria > Xanthomonas)
The steps and any description are KEGG's general ones. This genome's genes are matched to them by orthology.
Only part of this genome's gene assignments is listed here.
Class: Environmental Information Processing > Membrane transport

Interactions and regulation (reference wiring, genes placed by orthology)
* ptsP activates ptsP by phosphorylation.
* pfkB is linked to beta-D-Fructose 1,6-bisphosphate (relation type not given).

Genes
* pfkB (RAB70_15325): 1-phosphofructokinase [K00882; EC 2.7.1.56]
* ptsP (RAB70_10335): phosphoenolpyruvate-protein phosphotransferase (PTS system enzyme I) [K08483; EC 2.7.3.9]
* ptsP (RAB70_15320): multiphosphoryl transfer protein [K23993; EC 2.7.3.9, 2.7.1.202]
